DTTP biosynthesis in Cisticola juncidis

Class: Pyrimidine metabolism. Proteins placed by automatic annotation (unreviewed entries).

Member: thymidylate synthase (EC 2.1.1.45). Genes: Tyms (CISJUN_R10343, A0A7L1QUA6)
  dUMP + (6R)-5,10-methylene-5,6,7,8-tetrahydrofolate = 7,8-dihydrofolate + dTMP [RHEA:12104]
